A KEGG organism pathway
Organism: Halobacillus naozhouensis (Prokaryotes > Bacteria > Bacilli > Halobacillus)
Genes are placed on KEGG's reference pathway by orthology. The organism may not use every step.

## Reaction sequence 1
Step 1: UMP <=> UDP. ATP + UMP <=> ADP + UDP (R00158, EC 2.7.4.22). Catalysed by uridylate kinase: pyrH (P9989_10550).
Step 2: UDP <=> UTP. ATP + UDP <=> ADP + UTP (R00156, EC 2.7.4.6). Catalysed by nucleoside-diphosphate kinase: ndk (P9989_11855).
Step 3: UTP => CTP. ATP + UTP + Ammonia <=> ADP + Orthophosphate + CTP (R00571, EC 6.3.4.2). Catalysed by CTP synthase: P9989_18840. Alternatively: ATP + UTP + L-Glutamine + H2O <=> ADP + Orthophosphate + CTP + L-Glutamate (R00573, EC 6.3.4.2). Catalysed by CTP synthase: P9989_18840.
Step 4: CTP <=> CDP. ATP + CDP <=> ADP + CTP (R00570, EC 2.7.4.6). Catalysed by nucleoside-diphosphate kinase: ndk.

## Reaction sequence 2
Step 1: ADP => dADP. dADP + Thioredoxin disulfide + H2O <=> Thioredoxin + ADP (R02017, EC 1.17.4.1). Catalysed by ribonucleoside-diphosphate reductase alpha chain: P9989_01935, P9989_12550; ribonucleoside-diphosphate reductase beta chain: P9989_16680, P9989_01930.
Step 2: dADP => dATP. ATP + dADP <=> ADP + dATP (R01137, EC 2.7.4.6). Catalysed by nucleoside-diphosphate kinase: ndk.
Step 3: New starting compound: GDP => dGDP. dGDP + Thioredoxin disulfide + H2O <=> GDP + Thioredoxin (R02019, EC 1.17.4.1). Catalysed by ribonucleoside-diphosphate reductase alpha chain: P9989_01935, P9989_12550; ribonucleoside-diphosphate reductase beta chain: P9989_16680, P9989_01930.
Step 4: dGDP => dGTP. ATP + dGDP <=> ADP + dGTP (R01857, EC 2.7.4.6). Catalysed by nucleoside-diphosphate kinase: ndk.
Step 5: New starting compound: CDP => dCDP. dCDP + Thioredoxin disulfide + H2O <=> Thioredoxin + CDP (R02024, EC 1.17.4.1). Catalysed by ribonucleoside-diphosphate reductase alpha chain: P9989_01935, P9989_12550; ribonucleoside-diphosphate reductase beta chain: P9989_16680, P9989_01930.
Step 6: dCDP <=> dCTP. ATP + dCDP <=> ADP + dCTP (R02326, EC 2.7.4.6). Catalysed by nucleoside-diphosphate kinase: ndk.
Step 7: New starting compound: UDP => dUDP. dUDP + Thioredoxin disulfide + H2O <=> Thioredoxin + UDP (R02018, EC 1.17.4.1). Catalysed by ribonucleoside-diphosphate reductase alpha chain: P9989_01935, P9989_12550; ribonucleoside-diphosphate reductase beta chain: P9989_16680, P9989_01930.
Step 8: dUDP <=> dUTP. ATP + dUDP <=> ADP + dUTP (R02331, EC 2.7.4.6). Catalysed by nucleoside-diphosphate kinase: ndk.

## Reaction sequence 3
Step 1: L-Glutamine => Carbamoyl phosphate. 2 ATP + L-Glutamine + HCO3- + H2O <=> 2 ADP + Orthophosphate + L-Glutamate + Carbamoyl phosphate (R00575, EC 6.3.5.5). Catalysed by carbamoyl-phosphate synthase large subunit: carB (P9989_10055), P9989_20245; carbamoyl-phosphate synthase small subunit: P9989_10050, P9989_20250.
Step 2: Carbamoyl phosphate => N-Carbamoyl-L-aspartate. Carbamoyl phosphate + L-Aspartate <=> Orthophosphate + N-Carbamoyl-L-aspartate (R01397, EC 2.1.3.2). Catalysed by aspartate carbamoyltransferase catalytic subunit: P9989_10040.
Step 3: N-Carbamoyl-L-aspartate <=> (S)-Dihydroorotate. (S)-Dihydroorotate + H2O <=> N-Carbamoyl-L-aspartate (R01993, EC 3.5.2.3). Catalysed by dihydroorotase: P9989_08490, P9989_10045.
Step 4: (S)-Dihydroorotate <=> Orotate. (S)-Dihydroorotate + NAD+ <=> Orotate + H+ + NADH (R01869, EC 1.3.1.14). Catalysed by dihydroorotate dehydrogenase electron transfer subunit: P9989_10060; dihydroorotate dehydrogenase (NAD+) catalytic subunit: P9989_10065.
Step 5: Orotate + 5-Phospho-alpha-D-ribose 1-diphosphate <=> Orotidine 5'-phosphate. Orotidine 5'-phosphate + Diphosphate <=> Orotate + 5-Phospho-alpha-D-ribose 1-diphosphate (R01870, EC 2.4.2.10). Catalysed by orotate phosphoribosyltransferase: pyrE (P9989_10075).
Step 6: Orotidine 5'-phosphate => UMP. Orotidine 5'-phosphate <=> UMP + CO2 (R00965, EC 4.1.1.23). Catalysed by orotidine-5'-phosphate decarboxylase: pyrF (P9989_10070).

## Reaction sequence 4 (genes listed for only part of it)
Step 1: UDP => dUDP. Reaction R02018 (P9989_01935, P9989_12550, P9989_16680, P9989_01930), as in step 7 of reaction sequence 2.
Step 2: dUDP <=> dUTP. Reaction R02331 (ndk), as in step 8 of reaction sequence 2.
Step 3: dUTP => dUMP. Reaction R02100. No gene is listed for this step.
Step 4: dUMP => dTMP. dUMP + 5,10-Methylenetetrahydrofolate <=> Dihydrofolate + dTMP (R02101, EC 2.1.1.45). Catalysed by thymidylate synthase: P9989_11555.
Step 5: dTMP => dTDP. ATP + dTMP <=> ADP + dTDP (R02094, EC 2.7.4.9). Catalysed by dTMP kinase: tmk (P9989_00370).
Step 6: dTDP <=> dTTP. ATP + dTDP <=> ADP + dTTP (R02093, EC 2.7.4.6). Catalysed by nucleoside-diphosphate kinase: ndk.

## Further reactions
- Uracil => UMP. UMP + Diphosphate <=> Uracil + 5-Phospho-alpha-D-ribose 1-diphosphate (R00966, EC 2.4.2.9). Catalysed by uracil phosphoribosyltransferase: upp (P9989_18740); pyrimidine operon attenuation protein / uracil phosphoribosyltransferase: pyrR (P9989_10030).
- Uridine => UMP. ATP + Uridine <=> ADP + UMP (R00964, EC 2.7.1.48). Catalysed by uridine kinase: udk (P9989_13130).
- Uridine => UMP. UTP + Uridine <=> UDP + UMP (R00967). Catalysed by uridine kinase: udk.
- Uridine => UMP. GTP + Uridine <=> GDP + UMP (R00968, EC 2.7.1.48). Catalysed by uridine kinase: udk.
- Uridine => UMP. ITP + Uridine <=> IDP + UMP (R00970). Catalysed by uridine kinase: udk.
- Uridine <=> Uracil. Uridine + Orthophosphate <=> Uracil + alpha-D-Ribose 1-phosphate (R01876, EC 2.4.2.2, 2.4.2.3). Catalysed by pyrimidine-nucleoside phosphorylase: P9989_12185; uridine phosphorylase: P9989_18215.
- Uridine => UMP. dGTP + Uridine <=> dGDP + UMP (R01880). Catalysed by uridine kinase: udk.
- Uridine => UMP. dTTP + Uridine <=> dTDP + UMP (R02097). Catalysed by uridine kinase: udk.
- Uridine => UMP. dCTP + Uridine <=> dCDP + UMP (R02327). Catalysed by uridine kinase: udk.
- Uridine => UMP. dUTP + Uridine <=> dUDP + UMP (R02332). Catalysed by uridine kinase: udk.
- dUMP => dUDP. ATP + dUMP <=> ADP + dUDP (R02098, EC 2.7.4.9). Catalysed by dTMP kinase: tmk.
- Deoxyuridine => dUMP. ATP + Deoxyuridine <=> ADP + dUMP (R02099, EC 2.7.1.21). Catalysed by thymidine kinase: P9989_18800.
- Deoxyuridine <=> Uracil. Deoxyuridine + Orthophosphate <=> Uracil + 2-Deoxy-D-ribose 1-phosphate (R02484, EC 2.4.2.2, 2.4.2.3). Catalysed by pyrimidine-nucleoside phosphorylase: P9989_12185; uridine phosphorylase: P9989_18215.
- Thymidine => dTMP. ATP + Thymidine <=> ADP + dTMP (R01567, EC 2.7.1.21). Catalysed by thymidine kinase: P9989_18800.
- Thymidine <=> Thymine + 2-Deoxy-D-ribose 1-phosphate. Thymidine + Orthophosphate <=> Thymine + 2-Deoxy-D-ribose 1-phosphate (R01570, EC 2.4.2.2). Catalysed by pyrimidine-nucleoside phosphorylase: P9989_12185.
- dTTP => dTMP. dTTP + H2O <=> dTMP + Diphosphate (R11323, EC 3.6.1.-). Catalysed by nucleoside triphosphate pyrophosphatase: P9989_13430.
- UTP => UMP. UTP + H2O <=> UMP + Diphosphate (R00662, EC 3.6.1.-). Catalysed by nucleoside triphosphate pyrophosphatase: P9989_13430.
- CTP => CMP. CTP + H2O <=> CMP + Diphosphate (R00515, EC 3.6.1.-). Catalysed by nucleoside triphosphate pyrophosphatase: P9989_13430.
- Cytosine <=> Cytidine. Cytidine + Orthophosphate <=> Cytosine + alpha-D-Ribose 1-phosphate (R02296, EC 2.4.2.2). Catalysed by pyrimidine-nucleoside phosphorylase: P9989_12185.
- Cytidine => CMP. ATP + Cytidine <=> ADP + CMP (R00513, EC 2.7.1.48). Catalysed by uridine kinase: udk.
- Cytidine => CMP. UTP + Cytidine <=> UDP + CMP (R00516). Catalysed by uridine kinase: udk.
- CMP <=> CDP. ATP + CMP <=> ADP + CDP (R00512, EC 2.7.4.25). Catalysed by CMP/dCMP kinase: cmk (P9989_11935).
- dCMP => dUMP. dCMP + H2O <=> dUMP + Ammonia (R01663, EC 3.5.4.12). Catalysed by dCMP deaminase: P9989_13015.
- Deoxycytidine => dCMP. ATP + Deoxycytidine <=> ADP + dCMP (R01666, EC 2.7.1.74). Catalysed by deoxyadenosine/deoxycytidine kinase: P9989_00070.
- dCMP <=> dCDP. ATP + dCMP <=> ADP + dCDP (R01665, EC 2.7.4.25). Catalysed by CMP/dCMP kinase: cmk.
- 2'-Deoxy-5-hydroxymethylcytidine-5'-diphosphate => 2'-Deoxy-5-hydroxymethylcytidine-5'-triphosphate. 2'-Deoxy-5-hydroxymethylcytidine-5'-diphosphate + ATP <=> 2'-Deoxy-5-hydroxymethylcytidine-5'-triphosphate + ADP (R00139, EC 2.7.4.6). Catalysed by nucleoside-diphosphate kinase: ndk.
- Deoxycytidine => Deoxyuridine. Deoxycytidine + H2O <=> Deoxyuridine + Ammonia (R02485, EC 3.5.4.5). Catalysed by cytidine deaminase: P9989_08865, cdd (P9989_11660).
- Cytidine => CMP. GTP + Cytidine <=> GDP + CMP (R00517, EC 2.7.1.48). Catalysed by uridine kinase: udk.
- Cytidine => CMP. dATP + Cytidine <=> dADP + CMP (R01548). Catalysed by uridine kinase: udk.
- Cytidine => Uridine. Cytidine + H2O <=> Uridine + Ammonia (R01878, EC 3.5.4.5). Catalysed by cytidine deaminase: P9989_08865, cdd.
- Cytidine => CMP. dGTP + Cytidine <=> dGDP + CMP (R02091). Catalysed by uridine kinase: udk.
- Cytidine => CMP. dCTP + Cytidine <=> dCDP + CMP (R02371). Catalysed by uridine kinase: udk.
- Cytidine => CMP. dUTP + Cytidine <=> dUDP + CMP (R02372). Catalysed by uridine kinase: udk.
- 2',3'-Cyclic UMP => 3'-UMP. 2',3'-Cyclic UMP + H2O <=> 3'-UMP (R03538, EC 3.1.4.16). Catalysed by 2',3'-cyclic-nucleotide 2'-phosphodiesterase: P9989_10770.
- 2',3'-Cyclic CMP => 3'-CMP. 2',3'-Cyclic CMP + H2O <=> 3'-CMP (R03929, EC 3.1.4.16). Catalysed by 2',3'-cyclic-nucleotide 2'-phosphodiesterase: P9989_10770.

The pathway described above: Pyrimidine metabolism - Halobacillus naozhouensis
KEGG pathway hnz00240
Class: Metabolism > Nucleotide metabolism

## Modules complete in this genome
- Pyrimidine ribonucleotide biosynthesis, UMP => UDP/UTP,CDP/CTP (M00052)
- Deoxyribonucleotide biosynthesis, ADP/GDP/CDP/UDP => dATP/dGTP/dCTP/dUTP (M00053)
